(R)-pantothenate biosynthesis in Luteibacter rhizovicinus DSM 16549

Class: Cofactor biosynthesis. Proteins placed by automatic annotation (unreviewed entries).

Sub-pathway: (R)-pantoate from 3-methyl-2-oxobutanoate
Step 1 of 2: 3-methyl-2-oxobutanoate hydroxymethyltransferase (EC 2.1.2.11). Genes: panB (BJI69_00235, A0A0G9HI01)
  (6R)-5,10-methylene-5,6,7,8-tetrahydrofolate + 3-methyl-2-oxobutanoate + H2O = 2-dehydropantoate + (6S)-5,6,7,8-tetrahydrofolate [RHEA:11824]
Step 2 of 2: 2-dehydropantoate 2-reductase (EC 1.1.1.169). Genes: BJI69_00135 (A0A0G9H8E1)
  (R)-pantoate + NADP(+) = 2-dehydropantoate + NADPH + H(+) [RHEA:16233]

Sub-pathway: beta-alanine from L-aspartate
Step 1 of 1: aspartate 1-decarboxylase (EC 4.1.1.11). Genes: panD (BJI69_00225, A0A0G9HBV2)
  L-aspartate + H(+) = beta-alanine + CO2 [RHEA:19497]

Sub-pathway: (R)-pantothenate from (R)-pantoate and beta-alanine
Step 1 of 1: pantoate--beta-alanine ligase (AMP-forming) (EC 6.3.2.1). Genes: panC (BJI69_00230, A0A0G9HCS2)
  (R)-pantoate + beta-alanine + ATP = (R)-pantothenate + AMP + diphosphate + H(+) [RHEA:10912]
